A KEGG organism pathway
Organism: Danio rerio (zebrafish) (Eukaryotes > Animals > Fishes > Cypriniformes)
The steps and any description are KEGG's general ones. This genome's genes are matched to them by orthology.

[Reaction sequence 1]
Step 1: sn-Glycerol 3-phosphate => 1-Acyl-sn-glycerol 3-phosphate. sn-Glycerol 3-phosphate + Acyl-CoA <=> 1-Acyl-sn-glycerol 3-phosphate + CoA (R00851, EC 2.3.1.15). Catalysed by glycerol-3-phosphate O-acyltransferase 1/2: gpam (100332911), gpat2 (558437); glycerol-3-phosphate O-acyltransferase 3/4: gpat3 (436958), agpat9l (567414), gpat4 (678522).
Step 2: 1-Acyl-sn-glycerol 3-phosphate => Phosphatidate. Phosphatidate + CoA <=> 1-Acyl-sn-glycerol 3-phosphate + Acyl-CoA (R02241, EC 2.3.1.51). Catalysed by lysophosphatidate acyltransferase: agpat2 (777624); lysocardiolipin and lysophospholipid acyltransferase: lclat1 (406554); lysophospholipid acyltransferase 1/2: mboat2a (570695), mboat1 (572841), mboat2b (692278); lysophosphatidic acid acyltransferase / lysophosphatidylinositol acyltransferase: agpat4 (406265), agpat3 (406734); lysophosphatidiate acyltransferase: agpat5 (767778).
Step 3: Phosphatidate => 1,2-Diacyl-sn-glycerol. Phosphatidate + H2O <=> 1,2-Diacyl-sn-glycerol + Orthophosphate (R02239, EC 3.1.3.4). Catalysed by phospholipid phosphatase: plpp2b (335485), plpp3 (557680), ppap2d (559124), plpp2a (563806), plpp1a (569053), plpp1b (794598); phosphatidate phosphatase LPIN: lpin2 (558422), lpin1b (560638), zgc:123305 (641489), lpin1a (799099); diacylglycerol diphosphate phosphatase / phosphatidate phosphatase: plpp4 (100334794), plpp5 (431758).
Step 4: 1,2-Diacyl-sn-glycerol => Triacylglycerol. Triacylglycerol + CoA <=> 1,2-Diacyl-sn-glycerol + Acyl-CoA (R02251, EC 2.3.1.20). Catalysed by diacylglycerol O-acyltransferase 1: dgat1a (325875), dgat1b (436731); diacylglycerol O-acyltransferase 2: mogat3b (494083), dgat2 (565316).

[Reaction sequence 2]
Step 1: Triacylglycerol => 1,2-Diacyl-sn-glycerol. Triacylglycerol + H2O <=> 1,2-Diacyl-sn-glycerol + Fatty acid (R02250, EC 3.1.1.3). Catalysed by bile salt-stimulated lipase: cel.1 (322481), cel.2 (565117); patatin-like phospholipase domain-containing protein 3: pnpla3 (436610); patatin-like phospholipase domain-containing protein 2: pnpla2 (101887155); hepatic triacylglycerol lipase: lipcb (110438373), lipca (393997); endothelial lipase: lipg (393096).
Step 2: 1,2-Diacyl-sn-glycerol => 1-Acylglycerol. 1,2-Diacyl-sn-glycerol + H2O <=> 1-Acylglycerol + Fatty acid (R02687, EC 3.1.1.3). Catalysed by bile salt-stimulated lipase: cel.1, cel.2; patatin-like phospholipase domain-containing protein 3: pnpla3; patatin-like phospholipase domain-containing protein 2: pnpla2; hepatic triacylglycerol lipase: lipcb, lipca; endothelial lipase: lipg.
Step 3: 1-Acylglycerol => Glycerol. 1-Acylglycerol + H2O <=> Glycerol + Fatty acid (R01351, EC 3.1.1.23). Catalysed by acylglycerol lipase: mgll (378960); abhydrolase domain-containing protein 16A: abhd16a (564613).

[Further reactions]
  Glycerol => sn-Glycerol 3-phosphate. ATP + Glycerol <=> ADP + sn-Glycerol 3-phosphate (R00847, EC 2.7.1.30). Catalysed by glycerol kinase: zgc:172295 (100136866).
  1-Acylglycerol => 1-Acyl-sn-glycerol 3-phosphate. ATP + 1-Acylglycerol <=> ADP + 1-Acyl-sn-glycerol 3-phosphate (R02757, EC 2.7.1.94). Catalysed by acylglycerol kinase: agk (334270).
  1-Acylglycerol => 1,2-Diacyl-sn-glycerol. Acyl-CoA + 1-Acylglycerol <=> CoA + 1,2-Diacyl-sn-glycerol (R03755, EC 2.3.1.22). Catalysed by 2-acylglycerol O-acyltransferase 2: mogat3a (100142647), mogat2 (450063); DGAT1/2-independent enzyme synthesizing storage lipids: tmem68 (393464).
  1,2-Diacyl-sn-glycerol => Phosphatidate. ATP + 1,2-Diacyl-sn-glycerol <=> ADP + Phosphatidate (R02240, EC 2.7.1.107). Catalysed by diacylglycerol kinase (ATP): dgkh (100137124), dgkzb (100148835), dgke (100150463), dgki (100331649), dgkd (100334707), dgkq (101882539), dgkza (553380), dgkb (557324), dgkab (564739), si:dkey-172j4.3 (565122), dgkg (567728), dgkaa (724010).
  Digalactosyl-diacylglycerol => 1,2-Diacyl-3-beta-D-galactosyl-sn-glycerol. Digalactosyl-diacylglycerol + H2O <=> 1,2-Diacyl-3-beta-D-galactosyl-sn-glycerol + D-Galactose (R04470, EC 3.2.1.22). Catalysed by alpha-galactosidase: gla (450083).
  1-Acylglycerol => 1,2-Diacyl-sn-glycerol. 2,3-Dehydroacyl-CoA + 1-Acylglycerol <=> CoA + 1,2-Diacyl-sn-glycerol (R03756, EC 2.3.1.22). Catalysed by 2-acylglycerol O-acyltransferase 2: mogat3a, mogat2; DGAT1/2-independent enzyme synthesizing storage lipids: tmem68.
  Glycerone => Glycerone phosphate. ATP + Glycerone <=> ADP + Glycerone phosphate (R01011, EC 2.7.1.29). Catalysed by triose/dihydroxyacetone kinase / FAD-AMP lyase (cyclizing): tkfc (793926).
  Glycerol <=> D-Glyceraldehyde. Glycerol + NAD+ <=> D-Glyceraldehyde + NADH + H+ (R01036, EC 1.1.1.21). Catalysed by aldehyde reductase: akr1b1.2 (553452).
  D-Glyceraldehyde <=> D-Glycerate. D-Glyceraldehyde + NAD+ + H2O <=> D-Glycerate + NADH + H+ (R01752, EC 1.2.1.3). Catalysed by aldehyde dehydrogenase (NAD+): aldh3a1 (100000026), aldh3a2a (323653), aldh2.2 (368239), aldh2.1 (393462), aldh3a2b (447920), aldh16a1 (492710); aldehyde dehydrogenase family 9 member A1: aldh9a1a.1 (100005587), aldh9a1a.2 (100006238), aldh9a1b (399481); aldehyde dehydrogenase family 7 member A1: aldh7a1 (334197).
  D-Glycerate => 2-Phospho-D-glycerate. D-Glycerate + ATP <=> 2-Phospho-D-glycerate + ADP (R08572, EC 2.7.1.165). Catalysed by glycerate 2-kinase: glyctk (570678).
  Glycerol <=> D-Glyceraldehyde. Glycerol + NADP+ <=> D-Glyceraldehyde + NADPH + H+ (R01041, EC 1.1.1.2, 1.1.1.21). Catalysed by alcohol dehydrogenase (NADP+): akr1a1a (445326), akr1a1b (799805); aldehyde reductase: akr1b1.2.

[Other genes on the map]
  100331214
  101884800
  30354

Name of this pathway: Glycerolipid metabolism - Danio rerio (zebrafish)
KEGG pathway dre00561
Class: Metabolism > Lipid metabolism

[Modules complete in this genome]
  Acylglycerol degradation (M00098)
  Triacylglycerol biosynthesis (M00089)
